IMP biosynthesis via de novo pathway in Oxobacter pfennigii

Class: Purine metabolism. Proteins placed by automatic annotation (unreviewed entries).

Sub-pathway: IMP from 5-formamido-1-(5-phospho-D-ribosyl)imidazole-4-carboxamide
Step 1 of 1: IMP cyclohydrolase (EC 3.5.4.10); phosphoribosylaminoimidazolecarboxamide formyltransferase (EC 2.1.2.3). Genes: purH (OXPF_03970, A0A0P8X562)
  IMP + H2O = 5-formamido-1-(5-phospho-D-ribosyl)imidazole-4-carboxamide [RHEA:18445]
  (6R)-10-formyltetrahydrofolate + 5-amino-1-(5-phospho-beta-D-ribosyl)imidazole-4-carboxamide = 5-formamido-1-(5-phospho-D-ribosyl)imidazole-4-carboxamide + (6S)-5,6,7,8-tetrahydrofolate [RHEA:22192]

Sub-pathway: N(1)-(5-phospho-D-ribosyl)glycinamide from 5-phospho-alpha-D-ribose 1-diphosphate
Step 1 of 2: amidophosphoribosyltransferase (EC 2.4.2.14). Genes: purF_1 (OXPF_03940, A0A0P8WBC4)
  5-phospho-beta-D-ribosylamine + L-glutamate + diphosphate = 5-phospho-alpha-D-ribose 1-diphosphate + L-glutamine + H2O [RHEA:14905]
Step 2 of 2: phosphoribosylamine--glycine ligase (EC 6.3.4.13). Genes: purD_1 (OXPF_03980, A0A0P9AKR1)
  5-phospho-beta-D-ribosylamine + glycine + ATP = N(1)-(5-phospho-beta-D-ribosyl)glycinamide + ADP + phosphate + H(+) [RHEA:17453]

Sub-pathway: N(2)-formyl-N(1)-(5-phospho-D-ribosyl)glycinamide from N(1)-(5-phospho-D-ribosyl)glycinamide (10-formyl THF route)
Step 1 of 1: phosphoribosylglycinamide formyltransferase 1 (EC 2.1.2.2). Genes: purN (OXPF_03960, A0A0N8NTW0)
  N(1)-(5-phospho-beta-D-ribosyl)glycinamide + (6R)-10-formyltetrahydrofolate = N(2)-formyl-N(1)-(5-phospho-beta-D-ribosyl)glycinamide + (6S)-5,6,7,8-tetrahydrofolate + H(+) [RHEA:15053]

Sub-pathway: 5-amino-1-(5-phospho-D-ribosyl)imidazole from N(2)-formyl-N(1)-(5-phospho-D-ribosyl)glycinamide
Step 2 of 2: phosphoribosylformylglycinamidine cyclo-ligase (EC 6.3.3.1). Genes: purM (OXPF_03950, A0A0P8WDE2)
  2-formamido-N(1)-(5-O-phospho-beta-D-ribosyl)acetamidine + ATP = 5-amino-1-(5-phospho-beta-D-ribosyl)imidazole + ADP + phosphate + H(+) [RHEA:23032]

Sub-pathway: 5-amino-1-(5-phospho-D-ribosyl)imidazole-4-carboxylate from 5-amino-1-(5-phospho-D-ribosyl)imidazole (N5-CAIR route)
Step 2 of 2: 5-(carboxyamino)imidazole ribonucleotide mutase (EC 5.4.99.18). Genes: purE (OXPF_03920, A0A0P8WDV6)
  5-carboxyamino-1-(5-phospho-D-ribosyl)imidazole + H(+) = 5-amino-1-(5-phospho-D-ribosyl)imidazole-4-carboxylate [RHEA:13193]

Sub-pathway: 5-amino-1-(5-phospho-D-ribosyl)imidazole-4-carboxamide from 5-amino-1-(5-phospho-D-ribosyl)imidazole-4-carboxylate
Step 1 of 2: phosphoribosylaminoimidazolesuccinocarboxamide synthase (EC 6.3.2.6). Genes: purC (OXPF_03930, A0A0P8Z1C3)
  5-amino-1-(5-phospho-D-ribosyl)imidazole-4-carboxylate + L-aspartate + ATP = (2S)-2-[5-amino-1-(5-phospho-beta-D-ribosyl)imidazole-4-carboxamido]succinate + ADP + phosphate + 2 H(+) [RHEA:22628]
Step 2 of 2: adenylosuccinate lyase (EC 4.3.2.2). Genes: purB (OXPF_20470, A0A0P9AEX1)
  N(6)-(1,2-dicarboxyethyl)-AMP = fumarate + AMP [RHEA:16853]
  (2S)-2-[5-amino-1-(5-phospho-beta-D-ribosyl)imidazole-4-carboxamido]succinate = 5-amino-1-(5-phospho-beta-D-ribosyl)imidazole-4-carboxamide + fumarate [RHEA:23920]
